L-homocysteine biosynthesis in Flagellimonas nanhaiensis

Class: Amino-acid biosynthesis. Proteins placed by automatic annotation (unreviewed entries).

Sub-pathway: L-homocysteine from S-adenosyl-L-homocysteine
Step 1 of 1: adenosylhomocysteinase (EC 3.13.2.1). Genes: ahcY (DX873_09220, A0A371JPW0)
  S-adenosyl-L-homocysteine + H2O = L-homocysteine + adenosine [RHEA:21708]
